Oxidative phosphorylation in Schistosoma haematobium

Class: Energy metabolism. Proteins placed by automatic annotation (unreviewed entries).

Member: cytochrome-c oxidase (EC 7.1.1.9). Genes: COX1 (B2D0Q6), COI (C9WIV7), cox1 (H9BVN0), Q35862, A0A6B7KES3
  4 Fe(II)-[cytochrome c] + O2 + 8 H(+)(in) = 4 Fe(III)-[cytochrome c] + 2 H2O + 4 H(+)(out) [RHEA:11436]
Other members. Genes: cox1 (A0A4Y5QCR3)
